Organism: Paramagnetospirillum caucaseum. Proteins placed by automatic annotation (unreviewed entries).

Member: enoyl-[acyl-carrier-protein] reductase (NADH) (EC 1.3.1.9). Genes: H261_21928 (M2Z0E8), H261_08753 (M3AD08)
  a 2,3-saturated acyl-[ACP] + NAD(+) = a (2E)-enoyl-[ACP] + NADH + H(+) [RHEA:10240]
Member: beta-ketoacyl-[acyl-carrier-protein] synthase III (EC 2.3.1.180). Genes: fabH (H261_11505, M3AAI9)
  malonyl-[ACP] + acetyl-CoA + H(+) = 3-oxobutanoyl-[ACP] + CO2 + CoA [RHEA:12080]
Member: 3-oxoacyl-[acyl-carrier-protein] reductase (EC 1.1.1.100). Genes: H261_06966 (M3AE19)
  a (3R)-hydroxyacyl-[ACP] + NADP(+) = a 3-oxoacyl-[ACP] + NADPH + H(+) [RHEA:17397]
Member: beta-ketoacyl-[acyl-carrier-protein] synthase I (EC 2.3.1.41); beta-ketoacyl-[acyl-carrier-protein] synthase II (EC 2.3.1.179). Genes: H261_06976 (M2YCQ9)
  a fatty acyl-[ACP] + malonyl-[ACP] + H(+) = a 3-oxoacyl-[ACP] + holo-[ACP] + CO2 [RHEA:22836]
  (9Z)-hexadecenoyl-[ACP] + malonyl-[ACP] + H(+) = 3-oxo-(11Z)-octadecenoyl-[ACP] + holo-[ACP] + CO2 [RHEA:55040]
Other members. Genes: acpP (H261_06971, M2Z8W4), H261_03428 (M3AEZ5)

Pathway: fatty acid biosynthesis (lipid metabolism) in Paramagnetospirillum caucaseum.
